Organism: Papio anubis. Proteins placed by automatic annotation (unreviewed entries).

Member: carnitine O-palmitoyltransferase (EC 2.3.1.21). Genes: ENSPANG00000020294.4 (A0A096N7K1), ENSPANG00000015105.3 (A0A096NL60)
  (R)-carnitine + hexadecanoyl-CoA = O-hexadecanoyl-(R)-carnitine + CoA [RHEA:12661]
Member: carnitine O-palmitoyltransferase (EC 2.3.1.21). Genes: ENSPANG00000020294.4 (A0A096MQE8)
  (R)-carnitine + hexadecanoyl-CoA = O-hexadecanoyl-(R)-carnitine + CoA [RHEA:12661]
  succinyl-CoA + L-lysyl-[protein] = N(6)-succinyl-L-lysyl-[protein] + CoA + H(+) [RHEA:16261]
Member: carnitine O-palmitoyltransferase (EC 2.3.1.21); carnitine O-octanoyltransferase (EC 2.3.1.137). Genes: ENSPANG00000018877.3 (A0A096NY67)
  (R)-carnitine + hexadecanoyl-CoA = O-hexadecanoyl-(R)-carnitine + CoA [RHEA:12661]
  octanoyl-CoA + (R)-carnitine = O-octanoyl-(R)-carnitine + CoA [RHEA:17177]
  4,8-dimethylnonanoyl-CoA + (R)-carnitine = O-4,8-dimethylnonanoyl-(R)-carnitine + CoA [RHEA:44860]
  dodecanoyl-CoA + (R)-carnitine = O-dodecanoyl-R-carnitine + CoA [RHEA:40279]
  decanoyl-CoA + (R)-carnitine = O-decanoyl-(R)-carnitine + CoA [RHEA:44828]
  (R)-carnitine + octadecanoyl-CoA = O-octadecanoyl-(R)-carnitine + CoA [RHEA:44840]
  (R)-carnitine + (9Z)-octadecenoyl-CoA = O-(9Z)-octadecenoyl-(R)-carnitine + CoA [RHEA:44856]
  (5Z)-tetradecenoyl-CoA + (R)-carnitine = O-(5Z)-tetradecenoyl-(R)-carnitine + CoA [RHEA:44852]
  (9Z)-tetradecenoyl-CoA + (R)-carnitine = O-(9Z)-tetradecenoyl-(R)-carnitine + CoA [RHEA:44848]
  tetradecanoyl-CoA + (R)-carnitine = O-tetradecanoyl-(R)-carnitine + CoA [RHEA:44832]
  eicosanoyl-CoA + (R)-carnitine = O-eicosanoyl-(R)-carnitine + CoA [RHEA:44844]
Member: enoyl-CoA hydratase (EC 4.2.1.17); long-chain-3-hydroxyacyl-CoA dehydrogenase (EC 1.1.1.211). Genes: ENSPANG00000019056.3 (A0A096NSI3)
  a (3S)-3-hydroxyacyl-CoA = a (2E)-enoyl-CoA + H2O [RHEA:16105]
  a 4-saturated-(3S)-3-hydroxyacyl-CoA = a (3E)-enoyl-CoA + H2O [RHEA:20724]
  (3S)-hydroxyhexadecanoyl-CoA + NAD(+) = 3-oxohexadecanoyl-CoA + NADH + H(+) [RHEA:31159]
  (3S)-hydroxydecanoyl-CoA + NAD(+) = 3-oxodecanoyl-CoA + NADH + H(+) [RHEA:31187]
  (3S)-hydroxyhexadecanoyl-CoA = (2E)-hexadecenoyl-CoA + H2O [RHEA:31163]
  (3S)-hydroxyoctanoyl-CoA + NAD(+) = 3-oxooctanoyl-CoA + NADH + H(+) [RHEA:31195]
  (3S)-3-hydroxydodecanoyl-CoA + NAD(+) = 3-oxododecanoyl-CoA + NADH + H(+) [RHEA:31179]
  (3S)-hydroxytetradecanoyl-CoA + NAD(+) = 3-oxotetradecanoyl-CoA + NADH + H(+) [RHEA:31167]
  (3S)-hydroxyoctanoyl-CoA = (2E)-octenoyl-CoA + H2O [RHEA:31199]
  (3S)-3-hydroxydodecanoyl-CoA = (2E)-dodecenoyl-CoA + H2O [RHEA:31075]
  a long-chain (3S)-3-hydroxy fatty acyl-CoA + NAD(+) = a long-chain 3-oxo-fatty acyl-CoA + NADH + H(+) [RHEA:52656]
  1'-[1,2-di-(9Z,12Z-octadecadienoyl)-sn-glycero-3-phospho]-3'-[1-(9Z,12Z-octadecadienoyl)-sn-glycero-3-phospho]-glycerol + hexadecanoyl-CoA = 1'-[1,2-di-(9Z,12Z-octadecadienoyl)-sn-glycero-3-phospho]-3'-[1-(9Z,12Z-octadecadienoyl)-2-hexadecanoyl-sn-glycero-3-phospho]-glycerol + CoA [RHEA:43680]
  1'-[1,2-di-(9Z,12Z-octadecadienoyl)-sn-glycero-3-phospho]-3'-[1-(9Z,12Z-octadecadienoyl)-sn-glycero-3-phospho]-glycerol + (9Z)-octadecenoyl-CoA = 1'-[1,2-di-(9Z,12Z-octadecadienoyl)-sn-glycero-3-phospho]-3'-[1-(9Z,12Z-octadecadienoyl)-2-(9Z-octadecenoyl)-sn-glycero-3-phospho]-glycerol + CoA [RHEA:43676]
  1'-[1,2-di-(9Z,12Z-octadecadienoyl)-sn-glycero-3-phospho]-3'-[1-(9Z,12Z-octadecadienoyl)-sn-glycero-3-phospho]-glycerol + (9Z,12Z)-octadecadienoyl-CoA = 1',3'-bis-[1,2-di-(9Z,12Z-octadecadienoyl)-sn-glycero-3-phospho]-glycerol + CoA [RHEA:43672]
Member: enoyl-CoA hydratase (EC 4.2.1.17); 3-hydroxyacyl-CoA dehydrogenase (EC 1.1.1.35); Delta(3)-Delta(2)-enoyl-CoA isomerase (EC 5.3.3.8). Genes: ENSPANG00000004698.3 (A0A096N091)
  a (3S)-3-hydroxyacyl-CoA = a (2E)-enoyl-CoA + H2O [RHEA:16105]
  a (3S)-3-hydroxyacyl-CoA + NAD(+) = a 3-oxoacyl-CoA + NADH + H(+) [RHEA:22432]
  a 4-saturated-(3S)-3-hydroxyacyl-CoA = a (3E)-enoyl-CoA + H2O [RHEA:20724]
  a (3E)-enoyl-CoA = a 4-saturated (2E)-enoyl-CoA [RHEA:45228]
  a (3Z)-enoyl-CoA = a 4-saturated (2E)-enoyl-CoA [RHEA:45900]
  (3S)-hydroxyhexadecanoyl-CoA + NAD(+) = 3-oxohexadecanoyl-CoA + NADH + H(+) [RHEA:31159]
  (3S)-hydroxyhexanoyl-CoA = (2E)-hexenoyl-CoA + H2O [RHEA:30547]
  (3S)-hydroxydecanoyl-CoA = (2E)-decenoyl-CoA + H2O [RHEA:31191]
  (3S)-hydroxydecanoyl-CoA + NAD(+) = 3-oxodecanoyl-CoA + NADH + H(+) [RHEA:31187]
  (3E)-decenoyl-CoA = (2E)-decenoyl-CoA [RHEA:45752]
  (3E)-hexenoyl-CoA = (2E)-hexenoyl-CoA [RHEA:45736]
  (3S)-hydroxyhexadecanoyl-CoA = (2E)-hexadecenoyl-CoA + H2O [RHEA:31163]
  (3E,5Z)-octadienoyl-CoA = (2E,5Z)-octadienoyl-CoA [RHEA:49932]
  (3E,5Z)-tetradecadienoyl-CoA = (2E,5Z)-tetradecadienoyl-CoA [RHEA:47464]
  (3Z)-hexenoyl-CoA = (2E)-hexenoyl-CoA [RHEA:45748]
  (3S)-hydroxyhexadecanedioyl-CoA + NAD(+) = 3-oxohexadecanedioyl-CoA + NADH + H(+) [RHEA:40267]
  (2S,3S)-3-hydroxy-2-methylbutanoyl-CoA = (2E)-2-methylbut-2-enoyl-CoA + H2O [RHEA:31119]
  (2E)-hexadecenedioyl-CoA + H2O = (3S)-hydroxyhexadecanedioyl-CoA [RHEA:40259]
Member: carnitine O-octanoyltransferase (EC 2.3.1.137). Genes: ENSPANG00000017283.3 (A0A096NZY7)
  octanoyl-CoA + (R)-carnitine = O-octanoyl-(R)-carnitine + CoA [RHEA:17177]
  4,8-dimethylnonanoyl-CoA + (R)-carnitine = O-4,8-dimethylnonanoyl-(R)-carnitine + CoA [RHEA:44860]
Member: enoyl-CoA hydratase 2 (EC 4.2.1.119); (3R)-hydroxyacyl-CoA dehydrogenase (EC 1.1.1.n12); 3alpha,7alpha,12alpha-trihydroxy-5beta-cholest-24-enoyl-CoA hydratase (EC 4.2.1.107). Genes: ENSPANG00000011683.3 (A0A2I3LKT6)
  a (3R)-3-hydroxyacyl-CoA = a (2E)-enoyl-CoA + H2O [RHEA:26526]
  a (3R)-3-hydroxyacyl-CoA + NAD(+) = a 3-oxoacyl-CoA + NADH + H(+) [RHEA:32711]
  (24R,25R)-3alpha,7alpha,12alpha,24-tetrahydroxy-5beta-cholestan-26-oyl-CoA = (24E)-3alpha,7alpha,12alpha-trihydroxy-5beta-cholest-24-en-26-oyl-CoA + H2O [RHEA:18933]
  (3R)-hydroxyhexadecanedioyl-CoA + NAD(+) = 3-oxohexadecanedioyl-CoA + NADH + H(+) [RHEA:40263]
  (3R)-hydroxyhexadecanoyl-CoA = (2E)-hexadecenoyl-CoA + H2O [RHEA:39159]
  (3R)-hydroxyoctanoyl-CoA + NAD(+) = 3-oxooctanoyl-CoA + NADH + H(+) [RHEA:40191]
  (2E)-octenoyl-CoA + H2O = (3R)-hydroxyoctanoyl-CoA [RHEA:40187]
  (24R,25R)-3alpha,7alpha,12alpha,24-tetrahydroxy-5beta-cholestan-26-oyl-CoA + NAD(+) = 3alpha,7alpha,12alpha-trihydroxy-24-oxo-5beta-cholestan-26-oyl-CoA + NADH + H(+) [RHEA:47088]
  (3R)-3-hydroxydecanoyl-CoA = (2E)-decenoyl-CoA + H2O [RHEA:45992]
  (3R)-3-hydroxydecanoyl-CoA + NAD(+) = 3-oxodecanoyl-CoA + NADH + H(+) [RHEA:45832]
  (2E)-hexadecenedioyl-CoA + H2O = (3R)-hydroxyhexadecanedioyl-CoA [RHEA:40255]
  (3R)-hydroxyhexadecanoyl-CoA + NAD(+) = 3-oxohexadecanoyl-CoA + NADH + H(+) [RHEA:40243]
Member: enoyl-CoA hydratase 2 (EC 4.2.1.119); (3R)-hydroxyacyl-CoA dehydrogenase (EC 1.1.1.n12); 3alpha,7alpha,12alpha-trihydroxy-5beta-cholest-24-enoyl-CoA hydratase (EC 4.2.1.107). Genes: ENSPANG00000011683.3 (A0A096MSY0)
  a (3R)-3-hydroxyacyl-CoA = a (2E)-enoyl-CoA + H2O [RHEA:26526]
  a (3R)-3-hydroxyacyl-CoA + NAD(+) = a 3-oxoacyl-CoA + NADH + H(+) [RHEA:32711]
  (3R)-hydroxyoctanoyl-CoA + NAD(+) = 3-oxooctanoyl-CoA + NADH + H(+) [RHEA:40191]
  (3R)-3-hydroxydecanoyl-CoA + NAD(+) = 3-oxodecanoyl-CoA + NADH + H(+) [RHEA:45832]
  (3R)-hydroxyhexadecanedioyl-CoA + NAD(+) = 3-oxohexadecanedioyl-CoA + NADH + H(+) [RHEA:40263]
  (2E)-octenoyl-CoA + H2O = (3R)-hydroxyoctanoyl-CoA [RHEA:40187]
  (3R)-3-hydroxydecanoyl-CoA = (2E)-decenoyl-CoA + H2O [RHEA:45992]
  (2E)-hexadecenedioyl-CoA + H2O = (3R)-hydroxyhexadecanedioyl-CoA [RHEA:40255]
  (3R)-hydroxyhexadecanoyl-CoA = (2E)-hexadecenoyl-CoA + H2O [RHEA:39159]
  (24R,25R)-3alpha,7alpha,12alpha,24-tetrahydroxy-5beta-cholestan-26-oyl-CoA = (24E)-3alpha,7alpha,12alpha-trihydroxy-5beta-cholest-24-en-26-oyl-CoA + H2O [RHEA:18933]
  (24R,25R)-3alpha,7alpha,12alpha,24-tetrahydroxy-5beta-cholestan-26-oyl-CoA + NAD(+) = 3alpha,7alpha,12alpha-trihydroxy-24-oxo-5beta-cholestan-26-oyl-CoA + NADH + H(+) [RHEA:47088]
  (3R)-hydroxyhexadecanoyl-CoA + NAD(+) = 3-oxohexadecanoyl-CoA + NADH + H(+) [RHEA:40243]
Member: enoyl-CoA hydratase 2 (EC 4.2.1.119); (3R)-hydroxyacyl-CoA dehydrogenase (EC 1.1.1.n12); 3alpha,7alpha,12alpha-trihydroxy-5beta-cholest-24-enoyl-CoA hydratase (EC 4.2.1.107). Genes: ENSPANG00000011683.3 (A0A2I3M2F6)
  a (3R)-3-hydroxyacyl-CoA = a (2E)-enoyl-CoA + H2O [RHEA:26526]
  a (3R)-3-hydroxyacyl-CoA + NAD(+) = a 3-oxoacyl-CoA + NADH + H(+) [RHEA:32711]
  (3R)-hydroxyhexadecanedioyl-CoA + NAD(+) = 3-oxohexadecanedioyl-CoA + NADH + H(+) [RHEA:40263]
  (3R)-hydroxyoctanoyl-CoA + NAD(+) = 3-oxooctanoyl-CoA + NADH + H(+) [RHEA:40191]
  (2E)-hexadecenedioyl-CoA + H2O = (3R)-hydroxyhexadecanedioyl-CoA [RHEA:40255]
  (3R)-3-hydroxydecanoyl-CoA + NAD(+) = 3-oxodecanoyl-CoA + NADH + H(+) [RHEA:45832]
  (24R,25R)-3alpha,7alpha,12alpha,24-tetrahydroxy-5beta-cholestan-26-oyl-CoA = (24E)-3alpha,7alpha,12alpha-trihydroxy-5beta-cholest-24-en-26-oyl-CoA + H2O [RHEA:18933]
  (24R,25R)-3alpha,7alpha,12alpha,24-tetrahydroxy-5beta-cholestan-26-oyl-CoA + NAD(+) = 3alpha,7alpha,12alpha-trihydroxy-24-oxo-5beta-cholestan-26-oyl-CoA + NADH + H(+) [RHEA:47088]
  (2E)-octenoyl-CoA + H2O = (3R)-hydroxyoctanoyl-CoA [RHEA:40187]
  (3R)-3-hydroxydecanoyl-CoA = (2E)-decenoyl-CoA + H2O [RHEA:45992]
  (3R)-hydroxyhexadecanoyl-CoA + NAD(+) = 3-oxohexadecanoyl-CoA + NADH + H(+) [RHEA:40243]
  (3R)-hydroxyhexadecanoyl-CoA = (2E)-hexadecenoyl-CoA + H2O [RHEA:39159]
Member. Genes: ENSPANG00000019056.3 (A0A8I5R0Q8)
  (3S)-hydroxyhexadecanoyl-CoA + NAD(+) = 3-oxohexadecanoyl-CoA + NADH + H(+) [RHEA:31159]
  (3S)-hydroxydecanoyl-CoA + NAD(+) = 3-oxodecanoyl-CoA + NADH + H(+) [RHEA:31187]
  (3S)-hydroxyhexadecanoyl-CoA = (2E)-hexadecenoyl-CoA + H2O [RHEA:31163]
Member. Genes: ENSPANG00000025955.3 (A0A2I3LGY0), ENSPANG00000022655.3 (A0A8I5NVN8)
  4,8-dimethylnonanoyl-CoA + (R)-carnitine = O-4,8-dimethylnonanoyl-(R)-carnitine + CoA [RHEA:44860]
Member. Genes: ENSPANG00000011867.3 (A0A0A0MU52)
  (3E,5Z,8Z,11Z,14Z)-eicosapentaenoyl-CoA = (2E,4E,8Z,11Z,14Z)-eicosapentaenoyl-CoA [RHEA:45224]
  (3E,5Z)-octadienoyl-CoA = (2E,4E)-octadienoyl-CoA [RHEA:45244]
Other members. Genes: ENSPANG00000019475.3 (A0A0A0MWQ6)

Pathway: fatty acid beta-oxidation (lipid metabolism) in Papio anubis.
